Carbohydrate-active enzymes of one genome, by CAZy family (locus or protein name [GenBank protein]).
Glycoside Hydrolases (GH) in 50 proteins; GlycosylTransferases (GT) in 43 proteins; Carbohydrate Esterases (CE) in 5 proteins; Carbohydrate-Binding Modules (CBM) in 8 proteins

GH1 (2): ECRM12761_16750 (AscB) [AHY66387.1]; ECRM12761_17690 (BglA) [AHY66575.1]
GH2 (3): ECRM12761_9885 (UidA) [AHY65014.1]; ECRM12761_18765 (EbgA) [AHY66790.1]; ECRM12761_1570 (LacZ) [AHY63351.1]
GH3 (2): ECRM12761_13895 (BglX) [AHY65816.1]; ECRM12761_6650 (YcfO) [AHY64367.1]
GH4 (3): ECRM12761_10505 (CelF) [AHY65138.1]; ECRM12761_24370 (MelA) [AHY67911.1]; ECRM12761_22180 [AHY67473.1]
GH8 (1): ECRM12761_21120 (YhjM) [AHY67261.1]
GH13 (4): ECRM12761_11870 (AmyA) [AHY65411.1]; ECRM12761_21350 (MalS) [AHY67307.1]; ECRM12761_8340 (YcjM) [AHY64705.1]; ECRM12761_24890 (TreC) [AHY68015.1]
GH23 (4): ECRM12761_18050 (MltC) [AHY66647.1]; ECRM12761_15890 (YfhD) [AHY66215.1]; ECRM12761_26475 (SlT) [AHY68332.1]; ECRM12761_7410 (MltE) [AHY64519.1]
GH23+CBM50+CBM50 (1): ECRM12761_1080 (MltD) [AHY63253.1]
GH24 (7): ECRM12761_6900 [AHY64417.1]; ECRM12761_16335 [AHY66304.1]; ECRM12761_9550 [AHY64947.1]; ECRM12761_26175 [AHY68272.1]; ECRM12761_11385 [AHY65314.1]; ECRM12761_13695 [AHY65776.1]; ECRM12761_3785 [AHY63794.1]
GH25 (1): ECRM12761_13400 (YegX) [AHY65717.1]
GH31 (1): ECRM12761_21740 (YicI) [AHY67385.1]
GH37 (2): ECRM12761_21055 (TreF) [AHY67248.1]; ECRM12761_7455 (TreA) [AHY64528.1]
GH63 (1): ECRM12761_18785 (YgjK) [AHY66794.1]
GH65 (1): ECRM12761_8375 (YcjT) [AHY64712.1]
GH73 (2): ECRM12761_6510 (FlgJ) [AHY64339.1]; ECRM12761_21345 (BaX) [AHY67306.1]
GH77 (1): ECRM12761_20325 (MalQ) [AHY67102.1]
GH102 (1): ECRM12761_17305 (MltA) [AHY66498.1]
GH103 (1): ECRM12761_16675 (MltB) [AHY66372.1]
GH104 (1): ECRM12761_13210 [AHY65679.1]
GH127 (1): ECRM12761_21375 [AHY67312.1]
GH186 (2): ECRM12761_6340 (MdoG) (fragment) [AHY64305.1]; ECRM12761_8750 (MdoD) [AHY64787.1]
GHnc (5): ECRM12761_27415 (Virb1) [AHY68400.1]; ECRM12761_27800 [AHY68477.1]; ECRM12761_21975 [AHY67432.1]; ECRM12761_27335 (PilT) [AHY68384.1]; ECRM12761_6595 (YceG) [AHY64356.1]
GT1 (1): ECRM12761_6020 (IroB) [AHY64241.1]
GT2 (9): ECRM12761_21575 (WaaV) [AHY67352.1]; ECRM12761_12975 (WcaE) [AHY65632.1]; ECRM12761_14495 [AHY65936.1]; ECRM12761_5520 (YcdQ) [AHY64141.1]; ECRM12761_20705 [AHY67178.1]; ECRM12761_12995 (WcaA) [AHY65636.1]; ECRM12761_21540 (YibD) [AHY67345.1]; ECRM12761_21130 (BcsA) [AHY67263.1]; ECRM12761_6345 (MdoH) [AHY64306.1]
GT4 (5): ECRM12761_12915 (WcaL) [AHY65620.1]; ECRM12761_21605 (WaaG) [AHY67358.1]; ECRM12761_12950 (WcaI) [AHY65627.1]; ECRM12761_12835 (WbuB) [AHY65604.1]; ECRM12761_27660 [AHY68449.1]
GT5 (1): ECRM12761_20410 (GlgA) [AHY67119.1]
GT8 (3): ECRM12761_21595 (WaaO) [AHY67356.1]; ECRM12761_21590 (WaaT) [AHY67355.1]; ECRM12761_21580 (WaaW) [AHY67353.1]
GT9 (3): ECRM12761_21560 (RfaF) [AHY67349.1]; ECRM12761_21565 (RfaC) [AHY67350.1]; ECRM12761_21610 (RfaQ) [AHY67359.1]
GT19 (1): ECRM12761_0960 (LpxB) [AHY63229.1]
GT20 (1): ECRM12761_11660 (OtsA) [AHY65369.1]
GT26 (1): ECRM12761_22665 (WecG) [AHY67570.1]
GT28 (1): ECRM12761_0485 (MurG) [AHY63134.1]
GT30 (1): ECRM12761_21615 (KdtA) [AHY67360.1]
GT35 (2): ECRM12761_20330 (MalP) [AHY67103.1]; ECRM12761_20405 (GlgP) [AHY67118.1]
GT44 (1): ECRM12761_25480 [AHY68133.1]
GT51 (4): ECRM12761_20200 (MrcA) [AHY67077.1]; ECRM12761_19410 (MtgA) [AHY66919.1]; ECRM12761_15710 (PbpC) [AHY66179.1]; ECRM12761_0790 (MrcB) [AHY63195.1]
GT56 (1): ECRM12761_22655 [AHY67568.1]
GT83 (1): ECRM12761_14510 (ArnT) [AHY65939.1]
GT119 (2): ECRM12761_2970 (MrdB) [AHY63631.1]; ECRM12761_0480 (FtsW) [AHY63133.1]
GT120 (1): ECRM12761_22660 (WecF) [AHY67569.1]
GT121 (1): ECRM12761_21570 (WaaL) [AHY67351.1]
GTnc (3): ECRM12761_12985 (WcaC) [AHY65634.1]; ECRM12761_12100 (Nleb_2) [AHY65457.1]; ECRM12761_25465 (Nleb_3) [AHY68130.1]
CE4 (1): ECRM12761_5525 (PgaB) [AHY64142.1]
CE8 (1): ECRM12761_3610 (YbhC) [AHY63759.1]
CE9 (2): ECRM12761_3140 (NagA) [AHY63665.1]; ECRM12761_19075 [AHY66852.1]
CE11 (1): ECRM12761_0515 (LpxC) [AHY63140.1]
CBM34+GH13 (1): ECRM12761_1880 (MalZ) [AHY63413.1]
CBM48+GH13 (2): ECRM12761_20420 (GlgX) [AHY67121.1]; ECRM12761_20425 (GlgB) [AHY67122.1]
CBM50 (4): ECRM12761_16900 (NlpD) [AHY66417.1]; ECRM12761_11175 (YebA) [AHY65272.1]; ECRM12761_17505 (YgeR) [AHY66538.1]; ECRM12761_16480 (YgaU) [AHY66333.1]

The entry described above is Escherichia coli O145:H28 str. RM12761.